A KEGG organism pathway
Organism: Streptomyces leeuwenhoekii (Prokaryotes > Bacteria > Actinomycetota > Streptomyces)
The steps and any description are KEGG's general ones. This genome's genes are matched to them by orthology.

Reactions
L-Methionine => S-Adenosyl-L-methionine. Orthophosphate + Diphosphate + S-Adenosyl-L-methionine <=> ATP + L-Methionine + H2O (R00177, EC 2.5.1.6). Catalysed by S-adenosylmethionine synthetase: sle_56330, sle_00980.
cis-beta-D-Glucosyl-2-hydroxycinnamate => cis-2-Hydroxycinnamate. cis-beta-D-Glucosyl-2-hydroxycinnamate + H2O <=> cis-2-Hydroxycinnamate + D-Glucose (R04998, EC 3.2.1.21). Catalysed by beta-glucosidase: sle_66530, sle_19980, sle_59070, sle_61080; beta-glucosidase: sle_66560, sle_13970, sle_04070, sle_04120, sle_44400, sle_44450, sle_61750, sle_60470.

This pathway is Biosynthesis of various plant secondary metabolites - Streptomyces leeuwenhoekii.
KEGG pathway sle00999
Class: Metabolism > Biosynthesis of other secondary metabolites
